Phosphatidylglycerol biosynthesis in Alternaria alternata

Class: Phospholipid metabolism. Proteins placed by automatic annotation (unreviewed entries).

Sub-pathway: phosphatidylglycerol from CDP-diacylglycerol
Step 1 of 2: CDP-diacylglycerol--glycerol-3-phosphate 1-phosphatidyltransferase (EC 2.7.8.5). Genes: CC77DRAFT_1021068 (A0A177DJY7)
  a CDP-1,2-diacyl-sn-glycerol + sn-glycerol 3-phosphate = a 1,2-diacyl-sn-glycero-3-phospho-(1'-sn-glycero-3'-phosphate) + CMP + H(+) [RHEA:12593]
